Organism: Perca fluviatilis. Proteins placed by automatic annotation (unreviewed entries).

Member: deoxyhypusine monooxygenase (EC 1.14.99.29). Genes: DOHH (PFLUV_G00114270, A0A6A5F9L1)
  [eIF5A protein]-deoxyhypusine + AH2 + O2 = [eIF5A protein]-hypusine + A + H2O [RHEA:14101]

Pathway: eIF5A hypusination (protein modification) in Perca fluviatilis.
